Organism: Antarcticibacterium flavum. Proteins placed by automatic annotation (unreviewed entries).

Sub-pathway: (R)-pantoate from 3-methyl-2-oxobutanoate
Step 1 of 2: 3-methyl-2-oxobutanoate hydroxymethyltransferase (EC 2.1.2.11). Genes: panB (FHG64_04325, A0A5B7X0B3)
  (6R)-5,10-methylene-5,6,7,8-tetrahydrofolate + 3-methyl-2-oxobutanoate + H2O = 2-dehydropantoate + (6S)-5,6,7,8-tetrahydrofolate [RHEA:11824]

Sub-pathway: beta-alanine from L-aspartate
Step 1 of 1: aspartate 1-decarboxylase (EC 4.1.1.11). Genes: panD (FHG64_10480, A0A5B7X515)
  L-aspartate + H(+) = beta-alanine + CO2 [RHEA:19497]

Sub-pathway: (R)-pantothenate from (R)-pantoate and beta-alanine
Step 1 of 1: pantoate--beta-alanine ligase (AMP-forming) (EC 6.3.2.1). Genes: panC (FHG64_10485, A0A5B7X578)
  (R)-pantoate + beta-alanine + ATP = (R)-pantothenate + AMP + diphosphate + H(+) [RHEA:10912]

Pathway: (R)-pantothenate biosynthesis (cofactor biosynthesis) in Antarcticibacterium flavum.
